# Protein translocation > nucleus > nucleocytoplasmic transport > nuclear pore complex (NPC) > outer ring > scaffold nucleoporin (SEH1)

Organism: Helianthus annuus
Source: MapMan bin assignment (PLAZA 5.0)

Genes assigned to this bin (3):
- HanXRQChr11g0348461
- HanXRQChr03g0085181
- HanXRQChr03g0066311

Identifier: 23.5.1.1.1.7
Parent bin: Protein translocation > nucleus > nucleocytoplasmic transport > nuclear pore complex (NPC) > outer ring
